Iron-sulfur cluster biosynthesis in Solemya elarraichensis gill symbiont

Class: Cofactor biosynthesis. Proteins placed by automatic annotation (unreviewed entries).

Member: cysteine desulfurase (EC 2.8.1.7). Genes: iscS (BOW52_05030, A0A1T2L7H9)
  (sulfur carrier)-H + L-cysteine = (sulfur carrier)-SH + L-alanine [RHEA:43892]
